Organism: Stenotrophomonas chelatiphaga. Proteins placed by automatic annotation (unreviewed entries).

Sub-pathway: ppGpp from GDP
Step 1 of 1: guanosine-3',5'-bis(diphosphate) 3'-diphosphatase (EC 3.1.7.2). Genes: ABB28_16865 (A0A0R0CBT7)
  guanosine 3',5'-bis(diphosphate) + H2O = GDP + diphosphate + H(+) [RHEA:14253]

Pathway: ppGpp biosynthesis (purine metabolism) in Stenotrophomonas chelatiphaga.
